Riboflavin biosynthesis in Acetitomaculum ruminis DSM 5522

Class: Cofactor biosynthesis. Proteins placed by automatic annotation (unreviewed entries).

Sub-pathway: 2-hydroxy-3-oxobutyl phosphate from D-ribulose 5-phosphate
Step 1 of 1: 3,4-dihydroxy-2-butanone-4-phosphate synthase (EC 4.1.99.12); GTP cyclohydrolase II (EC 3.5.4.25). Genes: ribBA (SAMN05216249_10826, A0A1I0Y0J7)
  D-ribulose 5-phosphate = (2S)-2-hydroxy-3-oxobutyl phosphate + formate + H(+) [RHEA:18457]
  GTP + 4 H2O = 2,5-diamino-6-hydroxy-4-(5-phosphoribosylamino)-pyrimidine + formate + 2 phosphate + 3 H(+) [RHEA:23704]

Sub-pathway: 5-amino-6-(D-ribitylamino)uracil from GTP
Step 2 of 4: diaminohydroxyphosphoribosylaminopyrimidine deaminase (EC 3.5.4.26); 5-amino-6-(5-phosphoribosylamino)uracil reductase (EC 1.1.1.193). Genes: SAMN05216249_10824 (A0A1I0XZW5)
  2,5-diamino-6-hydroxy-4-(5-phosphoribosylamino)-pyrimidine + H2O + H(+) = 5-amino-6-(5-phospho-D-ribosylamino)uracil + NH4(+) [RHEA:21868]
  5-amino-6-(5-phospho-D-ribitylamino)uracil + NADP(+) = 5-amino-6-(5-phospho-D-ribosylamino)uracil + NADPH + H(+) [RHEA:17845]

Sub-pathway: riboflavin from 2-hydroxy-3-oxobutyl phosphate and 5-amino-6-(D-ribitylamino)uracil
Step 1 of 2: 6,7-dimethyl-8-ribityllumazine synthase (EC 2.5.1.78). Genes: ribH (SAMN05216249_10827, A0A1I0Y1B0)
  (2S)-2-hydroxy-3-oxobutyl phosphate + 5-amino-6-(D-ribitylamino)uracil = 6,7-dimethyl-8-(1-D-ribityl)lumazine + phosphate + 2 H2O + H(+) [RHEA:26152]
